# Coenzyme metabolism > tetrapyrrol biosynthesis > heme biosynthesis and modification > heme oxygenase

Organism: Carpinus fangiana
Source: MapMan bin assignment (PLAZA 5.0)

Genes assigned to this bin (2):
- Cfa003378
- Cfa010692

Identifier: 7.12.5.2
Parent bin: Coenzyme metabolism > tetrapyrrol biosynthesis > heme biosynthesis and modification
